Cyclic 2,3-diphosphoglycerate biosynthesis in Methanocaldococcus vulcanius M7

Class: Thermoadapter biosynthesis. Proteins placed by automatic annotation (unreviewed entries).

Sub-pathway: cyclic 2,3-diphosphoglycerate from 2-phospho-D-glycerate
Step 1 of 2: 2-phosphoglycerate kinase (EC 2.7.2.16). Genes: pgk2 (Metvu_1257, C9RHQ9)
  (2R)-2-phosphoglycerate + ATP = (2R)-2,3-bisphosphoglycerate + ADP + H(+) [RHEA:42408]
